Organism: Brassica rapa FPsc
Source: Brapa_fpscCyc enzyme list, placed on PMN pathways by enzyme name (computationally predicted pathway/genome database)

Reactions in order:
1. H+ + antheraxanthin + L-ascorbate => zeaxanthin + dehydroascorbate + H2O (EC 1.10.99.3)
   enzyme: violaxanthin de-epoxidase, encoded by Brara.F00535, Brara.D01289
   follows step 2
2. zeaxanthin + 2 reduced ferredoxin [iron-sulfur] cluster + 2 H+ + dioxygen => antheraxanthin + 2 oxidized ferredoxin [iron-sulfur] cluster + H2O (EC 1.14.13.90)
   enzyme: zeaxanthin epoxidase, encoded by Brara.I04635, Brara.J02904, Brara.I00867, Brara.G01202
3. H+ + violaxanthin + L-ascorbate => antheraxanthin + dehydroascorbate + H2O (EC 1.10.99.3)
   enzyme: violaxanthin de-epoxidase, encoded by Brara.F00535, Brara.D01289
   follows step 4
4. antheraxanthin + 2 reduced ferredoxin [iron-sulfur] cluster + 2 H+ + dioxygen => violaxanthin + 2 oxidized ferredoxin [iron-sulfur] cluster + H2O (EC 1.14.13.90)
   enzyme: antheraxanthin epoxidase, encoded by Brara.I04635, Brara.J02904, Brara.I00867, Brara.G01202
   follows step 2

Genes (6): Brara.F00535, Brara.D01289, Brara.I04635, Brara.J02904, Brara.I00867, Brara.G01202

Pathway name: violaxanthin, antheraxanthin and zeaxanthin interconversion

Identifier: PWY-5945
Synonyms: xanthophyll cycle; VAZ cycle; violaxanthin, antheraxanthin and zeaxanthin cycle
Pathway class: C40 Carotenoid Biosynthesis; Metabolite Interconversion
Part of: superpathway of carotenoid biosynthesis in plants
Evidence in the reference record: computational, experimental
References: PMID 12237386

Summary (from the reference record of this pathway):
General information: Carotenoids with cyclic ends are integral constituents of plants, algae and cyanobacteria photosynthetic reaction centers. Animals, including humans, cannot synthesize carotenoids, although they are an essential source of retinoids and vitamin A. These isoprenoids pigments are lipid-soluble and are involved in a variety of functions including: protection against photooxidative stress through energy-dissipation of excess light absorbed by the antenna pigments; light-harvest for photosynthesis; the prominent lutein, as well as zeaxanthin, are involved in the reduction of cataract and macular degeneration; others are exploited as coloring agents in flowers and fruits to attract pollinators (and in industry as food colorant) and agents of seed dispersal; finally they are precursors for the plant growth hormone abscisic acid and vitamin A (for a succinct review of the applications of carotenoids, see [PMID 15012246]). Carotenoids are C40 isoprenoids which consist of eight isoprene units and can be divided in two major groups: carotene and xanthophylls. Carotenes are linear or cyclized hydrocarbons such as lycopene, α-carotene and β-carotene. Xanthophylls are oxygenated derivatives (epoxy, keto or hydroxyl groups) of carotenes; for example: lutein, zeaxanthin. The carotenoid composition varies from species to species; the concentration and composition of xanthophylls are affected by light intensity and the accumulation of specific carotenoids in fruit and flower chromoplasts is a highly, developmentally regulated process [PMID 12232210, 8485401]. Important carotenoids variations are observed during fruit ripening (for review, see [PMID 10205893]). Higher plant chloroplasts typically accumulate lutein, β-carotene, violaxanthin and neoxanthin in the thylakoid membrane-bound photosystems [PMID 1885603]. β-Carotene is generally found in the reaction center where it plays a critical photoprotective role by quenching triplet chlorophyll and singlet oxygen, and can undergo rapid degradation during photooxidation. Adjacent to the reaction centers, in the core complex proteins, β-carotene and lutein can be found [PMID 1885603, 8444169]. Finally, the surrounding antenna complexes contain xanthophylls (lutein, violaxanthin and neoxanthin) [PMID 1885603, 8444169]. In the chromoplasts of ripening fruits and flower petals, and in the chloroplasts of senescing leaves, the carotenoids are found in membranes or in oil bodies or other structures within the stroma. This pathway: The epoxidation reaction of the xanthophyll cycle consists of the conversion of zeaxanthin to antheraxanthin and violaxanthin and is carried out by the zeaxanthin epoxidase. The isolated cDNA for this enzyme from tobacco was used to identify potential epoxidases of other plants. It has been demonstrated that in Arabidopsis plants defective in osmotic stress-regulated gene induction the LOS6/ABA1 gene encodes a zeaxanthin epoxidase that functions in ABA biosynthesis [PMID 11779861].
